One subsystem of Psychrobacter_glaciei_S31_bc26_testmultiplegenomes (TheMEMOLab/SalmonMicrobialGenomeAtlas_SMGA), a genome-scale metabolic model of Psychrobacter glaciei: 59 reactions and 31 genes.

- AMP + ATP <-> 2 ADP in the cytosol. Adenylate Kinase (EC 2.7.4.3), encoded by Psychrobacter_glaciei_S31_bc26__testmultiplegenomes.RAST.CDS.1839.
- AMP + triphosphate(5-) <-> ADP + Diphosphate in the cytosol. adenylate kinase (Inorganic triphosphate) (EC 2.7.4.3), encoded by Psychrobacter_glaciei_S31_bc26__testmultiplegenomes.RAST.CDS.1839.
- ATP -> 3,5-cyclic AMP(1-) + Diphosphate in the cytosol. Adenylate Cyclase (EC 4.6.1.1), encoded by Psychrobacter_glaciei_S31_bc26__testmultiplegenomes.RAST.CDS.556.
- 3,5-cyclic AMP(1-) + H2O -> AMP + H+ in the cytosol. 3, 5-Cyclic-Nucleotide Phosphodiesterase (EC 3.1.4.17, 3.1.4.53), encoded by Psychrobacter_glaciei_S31_bc26__testmultiplegenomes.RAST.CDS.22 or Psychrobacter_glaciei_S31_bc26__testmultiplegenomes.RAST.CDS.21.
- ADPribose + H2O -> AMP + 2 H+ + alpha-D-Ribose 5-phosphate in the cytosol. ADPribose Diphosphatase (EC 3.6.1.13), encoded by Psychrobacter_glaciei_S31_bc26__testmultiplegenomes.RAST.CDS.175.
- P(1),P(4)-bis(5-adenosyl) tetraphosphate(4-) + H2O -> 2 ADP + 2 H+ in the cytosol. Ap4A hydrolase (EC 3.6.1.41), encoded by Psychrobacter_glaciei_S31_bc26__testmultiplegenomes.RAST.CDS.1147.
- H2O + adenosine 3,5-bismonophosphate(4-) -> AMP + phosphate in the cytosol. 3, 5-Bisphosphate Nucleotidase (EC 3.1.3.7, 3.1.3.97), no gene assigned.
- ATP + CMP <-> ADP + CDP in the cytosol. Cytidylate Kinase (CMP) (EC 2.7.4.14, 2.7.4.25), encoded by Psychrobacter_glaciei_S31_bc26__testmultiplegenomes.RAST.CDS.713.
- ATP + CDP <-> ADP + CTP in the cytosol. Nucleoside-Diphosphate Kinase (ATP:CDP) (EC 2.7.4.6), encoded by Psychrobacter_glaciei_S31_bc26__testmultiplegenomes.RAST.CDS.1901.
- CTP + H2O + H+ -> Ammonium + UTP in the cytosol. dCTP deaminase (EC 3.5.4.13), encoded by Psychrobacter_glaciei_S31_bc26__testmultiplegenomes.RAST.CDS.810.
- ATP + Ammonium + UTP -> ADP + CTP + 2 H+ + phosphate in the cytosol. CTP Synthase (NH3) (EC 6.3.4.2), encoded by Psychrobacter_glaciei_S31_bc26__testmultiplegenomes.RAST.CDS.541.
- CTP + H2O -> CMP + H+ + Diphosphate in the cytosol. Nucleoside triphosphate pyrophosphorylase (ctp) (EC 3.6.1.65, 3.6.1.8, 3.6.1.9), encoded by Psychrobacter_glaciei_S31_bc26__testmultiplegenomes.RAST.CDS.2570.
- ATP + UDP <-> ADP + UTP in the cytosol. Nucleoside-Diphosphate Kinase (ATP:UDP) (EC 2.7.4.6), encoded by Psychrobacter_glaciei_S31_bc26__testmultiplegenomes.RAST.CDS.1901.
- H2O + UTP -> H+ + Diphosphate + UMP in the cytosol. Nucleoside triphosphate pyrophosphorylase (utp) (EC 3.6.1.8, 3.6.1.9), encoded by Psychrobacter_glaciei_S31_bc26__testmultiplegenomes.RAST.CDS.2570.
- ATP + UMP <-> ADP + UDP in the cytosol. UMP Kinase (EC 2.7.4.14, 2.7.4.22, 2.7.4.4), encoded by Psychrobacter_glaciei_S31_bc26__testmultiplegenomes.RAST.CDS.668.
- CDP + Reduced thioredoxin -> dCDP + H2O + Oxidized thioredoxin in the cytosol. Ribonucleoside-Diphosphate Reductase (CDP) (EC 1.17.4.1), encoded by Psychrobacter_glaciei_S31_bc26__testmultiplegenomes.RAST.CDS.991 or Psychrobacter_glaciei_S31_bc26__testmultiplegenomes.RAST.CDS.997.
- ATP + dCMP <-> ADP + dCDP in the cytosol. Cytidylate Kinase (dCMP) (EC 2.7.4.13, 2.7.4.14, 2.7.4.25), encoded by Psychrobacter_glaciei_S31_bc26__testmultiplegenomes.RAST.CDS.713.
- ATP + dCDP <-> ADP + dCTP in the cytosol. Nucleoside-Diphosphate Kinase (ATP:dCDP) (EC 2.7.4.6), encoded by Psychrobacter_glaciei_S31_bc26__testmultiplegenomes.RAST.CDS.1901.
- dCTP + H2O + H+ -> dUTP + Ammonium in the cytosol. dCTP deaminase (EC 3.5.4.13), encoded by Psychrobacter_glaciei_S31_bc26__testmultiplegenomes.RAST.CDS.810.
- ATP + dUDP <-> ADP + dUTP in the cytosol. Nucleoside-Diphosphate Kinase (ATP:dUDP) (EC 2.7.4.6), encoded by Psychrobacter_glaciei_S31_bc26__testmultiplegenomes.RAST.CDS.1901.
- P1,P4-Bis(5-guanosyl) tetraphosphate + H2O -> 2 GDP + 2 H+ in the cytosol. Gp4G hydrolase, encoded by Psychrobacter_glaciei_S31_bc26__testmultiplegenomes.RAST.CDS.1147.
- H2O + Hypoxanthine + NAD+ -> H+ + NADH + Xanthine in the cytosol. hypoxanthine dehydrogenase (EC 1.17.1.4), encoded by Psychrobacter_glaciei_S31_bc26__testmultiplegenomes.RAST.CDS.474.
- ATP + GDP <-> ADP + GTP in the cytosol. Nucleoside-Diphosphate Kinase (ATP:GDP) (EC 2.7.4.6), encoded by Psychrobacter_glaciei_S31_bc26__testmultiplegenomes.RAST.CDS.1901.
- ATP + dIDP <-> ADP + dITP(4-) in the cytosol. Nucleoside-Diphosphate Kinase (ATP:DIDP) (EC 2.7.4.6), encoded by Psychrobacter_glaciei_S31_bc26__testmultiplegenomes.RAST.CDS.1901.
- dITP(4-) + H2O -> 2-deoxyinosine 5-phosphate(2-) + H+ + Diphosphate in the cytosol. Nucleoside Triphosphate Pyrophosphorylase (dITP) (EC 3.6.1.-, 3.6.1.66), encoded by Psychrobacter_glaciei_S31_bc26__testmultiplegenomes.RAST.CDS.147.
- ATP + IDP(3-) <-> ADP + ITP(3-) in the cytosol. Nucleoside-Diphosphate Kinase (ATP:IDP) (EC 2.7.4.6), encoded by Psychrobacter_glaciei_S31_bc26__testmultiplegenomes.RAST.CDS.1901.
- H2O + ITP(3-) -> H+ + IMP + Diphosphate in the cytosol. Nucleoside Triphosphate Pyrophosphorylase (ITP) (EC 3.6.1.-, 3.6.1.8, 3.6.1.9), encoded by Psychrobacter_glaciei_S31_bc26__testmultiplegenomes.RAST.CDS.147.
- L-aspartate + GTP + IMP -> N6-(1,2-Dicarboxyethyl)-AMP + GDP + 2 H+ + phosphate in the cytosol. Adenylosuccinate Synthase (EC 6.3.4.4), encoded by Psychrobacter_glaciei_S31_bc26__testmultiplegenomes.RAST.CDS.1902.
- H2O + IMP + NAD+ -> H+ + NADH + Xanthosine 5-phosphate in the cytosol. IMP Dehydrogenase (EC 1.1.1.205), encoded by Psychrobacter_glaciei_S31_bc26__testmultiplegenomes.RAST.CDS.1606.
- ATP + L-glutamine + H2O + Xanthosine 5-phosphate -> AMP + L-glutamate + GMP + 2 H+ + Diphosphate in the cytosol. GMP Synthase (EC 6.3.5.2), encoded by Psychrobacter_glaciei_S31_bc26__testmultiplegenomes.RAST.CDS.2720 or Psychrobacter_glaciei_S31_bc26__testmultiplegenomes.RAST.CDS.2720.
- ATP + GMP <-> ADP + GDP in the cytosol. Guanylate Kinase (GMP:ATP) (EC 2.7.4.8), encoded by Psychrobacter_glaciei_S31_bc26__testmultiplegenomes.RAST.CDS.393.
- dATP + GMP <-> dADP + GDP in the cytosol. guanylate kinase (GMPdATP) (EC 2.7.4.8), encoded by Psychrobacter_glaciei_S31_bc26__testmultiplegenomes.RAST.CDS.393.
- ATP + dADP <-> ADP + dATP in the cytosol. Nucleoside-Diphosphate Kinase (ATP:dADP) (EC 2.7.4.6), encoded by Psychrobacter_glaciei_S31_bc26__testmultiplegenomes.RAST.CDS.1901.
- ATP + dAMP(2-) <-> ADP + dADP in the cytosol. ATP:AMP Phosphotransferase Ec:2.7.4.11, encoded by Psychrobacter_glaciei_S31_bc26__testmultiplegenomes.RAST.CDS.1839.
- GMP + H2O -> Guanosine + phosphate in the cytosol. 5-Nucleotidase (GMP) (EC 3.1.3.5), encoded by Psychrobacter_glaciei_S31_bc26__testmultiplegenomes.RAST.CDS.1888 or Psychrobacter_glaciei_S31_bc26__testmultiplegenomes.RAST.CDS.116 or Psychrobacter_glaciei_S31_bc26__testmultiplegenomes.RAST.CDS.2509.
- H2O + Xanthosine 5-phosphate -> phosphate + xanthosine in the cytosol. 5-Nucleotidase (XMP) (EC 3.1.3.5), encoded by Psychrobacter_glaciei_S31_bc26__testmultiplegenomes.RAST.CDS.1888 or Psychrobacter_glaciei_S31_bc26__testmultiplegenomes.RAST.CDS.116 or Psychrobacter_glaciei_S31_bc26__testmultiplegenomes.RAST.CDS.2509.
- dAMP(2-) + H2O -> 2-deoxyadenosine + phosphate in the cytosol. 5-Nucleotidase (dAMP) (EC 3.1.3.5, 3.1.3.89), encoded by Psychrobacter_glaciei_S31_bc26__testmultiplegenomes.RAST.CDS.116 or Psychrobacter_glaciei_S31_bc26__testmultiplegenomes.RAST.CDS.1888 or Psychrobacter_glaciei_S31_bc26__testmultiplegenomes.RAST.CDS.2509.
- 2-deoxyadenosine + H2O + H+ -> Deoxyinosine + Ammonium in the cytosol. Deoxyadenosine Deaminase (EC 3.5.4.4), encoded by Psychrobacter_glaciei_S31_bc26__testmultiplegenomes.RAST.CDS.2158.
- AMP + H2O -> Adenosine + phosphate in the cytosol. 5-Nucleotidase (AMP) (EC 3.1.3.5), encoded by Psychrobacter_glaciei_S31_bc26__testmultiplegenomes.RAST.CDS.1888 or Psychrobacter_glaciei_S31_bc26__testmultiplegenomes.RAST.CDS.116.
- Adenosine + ATP -> ADP + AMP + H+ in the cytosol. Adenosine Kinase (EC 2.7.1.20, 2.7.1.74), no gene assigned.
- GTP + H2O -> GDP + H+ + phosphate in the cytosol. nucleoside-triphosphatase (GTP) (EC 3.6.1.15, 3.6.1.5, 3.6.5.1), encoded by Psychrobacter_glaciei_S31_bc26__testmultiplegenomes.RAST.CDS.1835.
- H2O + XTP -> H+ + Diphosphate + Xanthosine 5-phosphate in the cytosol. Nucleoside Triphosphate Pyrophosphorylase (XTP) (EC 3.6.1.-, 3.6.1.66), encoded by Psychrobacter_glaciei_S31_bc26__testmultiplegenomes.RAST.CDS.147.
- ATP + H2O -> AMP + H+ + Diphosphate in the cytosol. Nucleoside triphosphate pyrophosphorylase (atp) (EC 3.6.1.8, 3.6.1.9), encoded by Psychrobacter_glaciei_S31_bc26__testmultiplegenomes.RAST.CDS.2570.
- H2O + Guanosine 3,5-bis(diphosphate) -> GDP + Diphosphate in the cytosol. guanosine-3,5-bis(diphosphate) 3-diphosphatase (EC 3.1.7.2), encoded by Psychrobacter_glaciei_S31_bc26__testmultiplegenomes.RAST.CDS.390.
- ADP + Reduced thioredoxin -> dADP + H2O + Oxidized thioredoxin in the cytosol. Ribonucleoside-Diphosphate Reductase (ADP) (EC 1.17.4.1), encoded by Psychrobacter_glaciei_S31_bc26__testmultiplegenomes.RAST.CDS.991 or Psychrobacter_glaciei_S31_bc26__testmultiplegenomes.RAST.CDS.997.
- GDP + Reduced thioredoxin -> dGDP + H2O + Oxidized thioredoxin in the cytosol. Ribonucleoside-Diphosphate Reductase (GDP) (EC 1.17.4.1), encoded by Psychrobacter_glaciei_S31_bc26__testmultiplegenomes.RAST.CDS.75 or Psychrobacter_glaciei_S31_bc26__testmultiplegenomes.RAST.CDS.991 or Psychrobacter_glaciei_S31_bc26__testmultiplegenomes.RAST.CDS.997.
- ATP + dGMP <-> ADP + dGDP in the cytosol. Deoxyguanylate Kinase (dGMP:ATP) (EC 2.7.4.12, 2.7.4.13, 2.7.4.8), encoded by Psychrobacter_glaciei_S31_bc26__testmultiplegenomes.RAST.CDS.393.
- ATP + dGDP <-> ADP + dGTP in the cytosol. Nucleoside-Diphosphate Kinase (ATP:dGDP) (EC 2.7.4.6), encoded by Psychrobacter_glaciei_S31_bc26__testmultiplegenomes.RAST.CDS.1901.
- dGTP + H2O -> dGMP + H+ + Diphosphate in the cytosol. Nucleoside triphosphate pyrophosphorylase (dgtp) (EC 3.6.1.-, 3.6.1.19, 3.6.1.9), encoded by Psychrobacter_glaciei_S31_bc26__testmultiplegenomes.RAST.CDS.2570.
- dGMP + H2O -> Deoxyguanosine + phosphate in the cytosol. 5-Nucleotidase (dGMP) (EC 3.1.3.5, 3.1.3.89), encoded by Psychrobacter_glaciei_S31_bc26__testmultiplegenomes.RAST.CDS.2509 or Psychrobacter_glaciei_S31_bc26__testmultiplegenomes.RAST.CDS.1888 or Psychrobacter_glaciei_S31_bc26__testmultiplegenomes.RAST.CDS.116.
- GDP + glutaredoxin (reduced) -> dGDP + glutaredoxin (oxidized) + H2O in the cytosol. ribonucleoside-diphosphate reductase (GDP) (glutaredoxin), encoded by Psychrobacter_glaciei_S31_bc26__testmultiplegenomes.RAST.CDS.1837.
- Reduced thioredoxin + UDP -> dUDP + H2O + Oxidized thioredoxin in the cytosol. Ribonucleoside-Diphosphate Reductase (UDP) (EC 1.17.4.1), encoded by Psychrobacter_glaciei_S31_bc26__testmultiplegenomes.RAST.CDS.991 or Psychrobacter_glaciei_S31_bc26__testmultiplegenomes.RAST.CDS.997.
- ATP + dUMP <-> ADP + dUDP in the cytosol. ATP:dUMP Phosphotransferase, encoded by Psychrobacter_glaciei_S31_bc26__testmultiplegenomes.RAST.CDS.2533.
- glutaredoxin (reduced) + UDP -> dUDP + glutaredoxin (oxidized) + H2O in the cytosol. ribonucleoside-diphosphate reductase (UDP) (glutaredoxin), encoded by Psychrobacter_glaciei_S31_bc26__testmultiplegenomes.RAST.CDS.1837.
- ATP + H+ + sulfate -> 5-adenylyl sulfate(2-) + Diphosphate in the cytosol. Sulfate Adenylyltransferase (EC 2.7.7.4), encoded by Psychrobacter_glaciei_S31_bc26__testmultiplegenomes.RAST.CDS.1221.
- dUMP + 5,10-Methylenetetrahydrofolate -> 7,8-Dihydrofolate + dTMP in the cytosol. Thymidylate Synthase (EC 2.1.1.45), encoded by Psychrobacter_glaciei_S31_bc26__testmultiplegenomes.RAST.CDS.52.
- ATP + dTMP -> ADP + dTDP in the cytosol. DTMP Kinase (EC 2.7.4.12, 2.7.4.13, 2.7.4.9), encoded by Psychrobacter_glaciei_S31_bc26__testmultiplegenomes.RAST.CDS.2533.
- ATP + dTDP <-> ADP + dTTP in the cytosol. Nucleoside-Diphosphate Kinase (ATP:dTDP) (EC 2.7.4.6), encoded by Psychrobacter_glaciei_S31_bc26__testmultiplegenomes.RAST.CDS.1901.
- dTTP + H2O -> dTMP + H+ + Diphosphate in the cytosol. Nucleoside triphosphate pyrophosphorylase (dttp) (EC 3.6.1.19, 3.6.1.9), encoded by Psychrobacter_glaciei_S31_bc26__testmultiplegenomes.RAST.CDS.2570.

Subsystem: Nucleotide interconversion